IMP biosynthesis via de novo pathway in Candidatus Methylacidithermus pantelleriae

Class: Purine metabolism. Proteins placed by automatic annotation (unreviewed entries).

Sub-pathway: IMP from 5-formamido-1-(5-phospho-D-ribosyl)imidazole-4-carboxamide
Step 1 of 1: IMP cyclohydrolase (EC 3.5.4.10); phosphoribosylaminoimidazolecarboxamide formyltransferase (EC 2.1.2.3). Genes: purH (MPNT_170028, A0A8J2BSA7)
  IMP + H2O = 5-formamido-1-(5-phospho-D-ribosyl)imidazole-4-carboxamide [RHEA:18445]
  (6R)-10-formyltetrahydrofolate + 5-amino-1-(5-phospho-beta-D-ribosyl)imidazole-4-carboxamide = 5-formamido-1-(5-phospho-D-ribosyl)imidazole-4-carboxamide + (6S)-5,6,7,8-tetrahydrofolate [RHEA:22192]

Sub-pathway: N(1)-(5-phospho-D-ribosyl)glycinamide from 5-phospho-alpha-D-ribose 1-diphosphate
Step 1 of 2: amidophosphoribosyltransferase (EC 2.4.2.14). Genes: purF (MPNT_70050, A0A8J2BSK8)
  5-phospho-beta-D-ribosylamine + L-glutamate + diphosphate = 5-phospho-alpha-D-ribose 1-diphosphate + L-glutamine + H2O [RHEA:14905]
Step 2 of 2: phosphoribosylamine--glycine ligase (EC 6.3.4.13). Genes: purD (MPNT_20043, A0A8J2BP63)
  5-phospho-beta-D-ribosylamine + glycine + ATP = N(1)-(5-phospho-beta-D-ribosyl)glycinamide + ADP + phosphate + H(+) [RHEA:17453]

Sub-pathway: N(2)-formyl-N(1)-(5-phospho-D-ribosyl)glycinamide from N(1)-(5-phospho-D-ribosyl)glycinamide (10-formyl THF route)
Step 1 of 1: phosphoribosylglycinamide formyltransferase 1 (EC 2.1.2.2). Genes: purN (MPNT_130053, A0A8J2FRQ8)
  N(1)-(5-phospho-beta-D-ribosyl)glycinamide + (6R)-10-formyltetrahydrofolate = N(2)-formyl-N(1)-(5-phospho-beta-D-ribosyl)glycinamide + (6S)-5,6,7,8-tetrahydrofolate + H(+) [RHEA:15053]

Sub-pathway: 5-amino-1-(5-phospho-D-ribosyl)imidazole from N(2)-formyl-N(1)-(5-phospho-D-ribosyl)glycinamide
Step 1 of 2: phosphoribosylformylglycinamidine synthase (EC 6.3.5.3). Genes: purL (MPNT_10446, A0A8J2BGB3), purS (MPNT_30023, A0A8J2BIY3)
  N(2)-formyl-N(1)-(5-phospho-beta-D-ribosyl)glycinamide + L-glutamine + ATP + H2O = 2-formamido-N(1)-(5-O-phospho-beta-D-ribosyl)acetamidine + L-glutamate + ADP + phosphate + H(+) [RHEA:17129]
Step 1 of 2: phosphoribosylformylglycinamidine synthase (EC 6.3.5.3); glutaminase (EC 3.5.1.2). Genes: purQ (MPNT_30024, A0A8J2BTB9)
  N(2)-formyl-N(1)-(5-phospho-beta-D-ribosyl)glycinamide + L-glutamine + ATP + H2O = 2-formamido-N(1)-(5-O-phospho-beta-D-ribosyl)acetamidine + L-glutamate + ADP + phosphate + H(+) [RHEA:17129]
  L-glutamine + H2O = L-glutamate + NH4(+) [RHEA:15889]
Step 2 of 2: phosphoribosylformylglycinamidine cyclo-ligase (EC 6.3.3.1). Genes: purM (MPNT_70049, A0A8J2BRE2)
  2-formamido-N(1)-(5-O-phospho-beta-D-ribosyl)acetamidine + ATP = 5-amino-1-(5-phospho-beta-D-ribosyl)imidazole + ADP + phosphate + H(+) [RHEA:23032]

Sub-pathway: 5-amino-1-(5-phospho-D-ribosyl)imidazole-4-carboxylate from 5-amino-1-(5-phospho-D-ribosyl)imidazole (N5-CAIR route)
Step 2 of 2: 5-(carboxyamino)imidazole ribonucleotide mutase (EC 5.4.99.18). Genes: purE (MPNT_10126, A0A8J2BH46)
  5-carboxyamino-1-(5-phospho-D-ribosyl)imidazole + H(+) = 5-amino-1-(5-phospho-D-ribosyl)imidazole-4-carboxylate [RHEA:13193]

Sub-pathway: 5-amino-1-(5-phospho-D-ribosyl)imidazole-4-carboxamide from 5-amino-1-(5-phospho-D-ribosyl)imidazole-4-carboxylate
Step 1 of 2: phosphoribosylaminoimidazolesuccinocarboxamide synthase (EC 6.3.2.6). Genes: purC (MPNT_20140, A0A8J2FNJ2)
  5-amino-1-(5-phospho-D-ribosyl)imidazole-4-carboxylate + L-aspartate + ATP = (2S)-2-[5-amino-1-(5-phospho-beta-D-ribosyl)imidazole-4-carboxamido]succinate + ADP + phosphate + 2 H(+) [RHEA:22628]
Step 2 of 2: adenylosuccinate lyase (EC 4.3.2.2). Genes: purB (MPNT_30022, A0A8J2BQB0)
  (2S)-2-[5-amino-1-(5-phospho-beta-D-ribosyl)imidazole-4-carboxamido]succinate = 5-amino-1-(5-phospho-beta-D-ribosyl)imidazole-4-carboxamide + fumarate [RHEA:23920]
  N(6)-(1,2-dicarboxyethyl)-AMP = fumarate + AMP [RHEA:16853]
